Organism: Hymenobacter ginkgonis. Proteins placed by automatic annotation (unreviewed entries).

Member: 3-deoxy-8-phosphooctulonate synthase (EC 2.5.1.55). Genes: kdsA (GO988_19645, A0A7K1TK42)
  D-arabinose 5-phosphate + phosphoenolpyruvate + H2O = 3-deoxy-alpha-D-manno-2-octulosonate-8-phosphate + phosphate [RHEA:14053]

Pathway: lipopolysaccharide biosynthesis (bacterial outer membrane biogenesis) in Hymenobacter ginkgonis.
